Organism: Hufsiella arboris. Proteins placed by automatic annotation (unreviewed entries).

Sub-pathway: L-leucine from 3-methyl-2-oxobutanoate
Step 1 of 4: 2-isopropylmalate synthase (EC 2.3.3.13). Genes: leuA (GS399_07160, A0A7K1Y851)
  3-methyl-2-oxobutanoate + acetyl-CoA + H2O = (2S)-2-isopropylmalate + CoA + H(+) [RHEA:21524]
Step 2 of 4: 3-isopropylmalate dehydratase (EC 4.2.1.33). Genes: leuD (GS399_07170, A0A7K1Y9G8), leuC (GS399_07165, A0A7K1Y9L5)
  (2R,3S)-3-isopropylmalate = (2S)-2-isopropylmalate [RHEA:32287]
Step 3 of 4: 3-isopropylmalate dehydrogenase (EC 1.1.1.85). Genes: leuB (GS399_07180, A0A7K1Y8Q2)
  (2R,3S)-3-isopropylmalate + NAD(+) = 4-methyl-2-oxopentanoate + CO2 + NADH [RHEA:32271]
Step 4 of 4: branched-chain-amino-acid transaminase (EC 2.6.1.42). Genes: GS399_00460 (A0A7K1Y4B9)
  L-isoleucine + 2-oxoglutarate = (S)-3-methyl-2-oxopentanoate + L-glutamate [RHEA:24801]
  L-valine + 2-oxoglutarate = 3-methyl-2-oxobutanoate + L-glutamate [RHEA:24813]
  L-leucine + 2-oxoglutarate = 4-methyl-2-oxopentanoate + L-glutamate [RHEA:18321]

Pathway: L-leucine biosynthesis (amino-acid biosynthesis) in Hufsiella arboris.
